KBase model GCF_000950575.1: Histidine metabolism
Organism: Psychromicrobium lacuslunae
16 reactions and 22 genes.
The model file names no subsystems; reactions are grouped by the subsystem or pathway that their identifiers have in BiGG, VMH, KEGG or MetaCyc, so a group may be only a fragment of its pathway.

1. 5-Amino-2-oxopentanoate:2-oxoglutarate aminotransferase (rxn02320_c0), EC 2.6.1.9
   2-Oxoglutarate + L-histidinol-phosphate ⇌ L-Glutamate + imidazole acetol-phosphate  (cytosol)
   Genes: UM93_RS12295 and UM93_RS01895

2. N-Formyl-L-glutamate amidohydrolase (rxn00375_c0), EC 3.5.1.68
   H2O + N-Formyl-L-glutamate ⇌ L-Glutamate + Formate  (cytosol)
   Genes: UM93_RS08055

3. 1-(5-phospho-D-ribosyl)-ATP:diphosphate phospho-alpha-D-ribosyl-transferase (rxn00789_c0), EC 2.4.2.17
   ATP + PRPP → PPi + H+ + Phosphoribosyl-ATP  (cytosol)
   Genes: UM93_RS03535

4. Phosphoribosyl-ATP pyrophosphohydrolase (rxn02834_c0), EC 3.6.1.31
   H2O + Phosphoribosyl-ATP → PPi + 2 H+ + Phosphoribosyl-AMP  (cytosol)
   Genes: UM93_RS03530 and UM93_RS03550

5. 1-(5-phospho-D-ribosyl)-AMP 1,6-hydrolase (rxn02835_c0), EC 3.5.4.19
   H2O + Phosphoribosyl-AMP ⇌ phosphoribosylformiminoaicar-phosphate  (cytosol)
   Genes: UM93_RS03530 and UM93_RS03550

6. N-(5'-Phospho-D-ribosylformimino)-5-amino-1- (5''-phospho-D-ribosyl)-4-imidazolecarboxamide ketol-isomerase (rxn03175_c0), EC 5.3.1.16
   H+ + phosphoribosylformiminoaicar-phosphate ⇌ phosphoribulosylformimino-AICAR-phosphate  (cytosol)
   Genes: UM93_RS01910

7. Imidazole-glycerol-3-phosphate synthase (rxn03135_c0), EC 2.4.2.-, 4.1.3.-, 4.3.2.10
   L-Glutamine + phosphoribulosylformimino-AICAR-phosphate → L-Glutamate + 2 H+ + D-erythro-imidazol-glycerol-phosphate + AICAR  (cytosol)
   Genes: UM93_RS03540 and UM93_RS01905

8. D-erythro-1-(Imidazol-4-yl)glycerol 3-phosphate hydro-lyase (rxn02473_c0), EC 4.2.1.19
   D-erythro-imidazol-glycerol-phosphate → H2O + imidazole acetol-phosphate  (cytosol)
   Genes: UM93_RS01900

9. L-Histidinol-phosphate phosphohydrolase (rxn02160_c0), EC 3.1.3.15
   H2O + L-histidinol-phosphate → Phosphate + L-Histidinol  (cytosol)
   Genes: UM93_RS07405

10. L-Histidinol:NAD+ oxidoreductase (rxn02159_c0), EC 1.1.1.23
   NAD + L-Histidinol ⇌ NADH + H+ + L-Histidinal  (cytosol)
   Genes: UM93_RS02935

11. L-Histidinal:NAD+ oxidoreductase (rxn00863_c0), EC 1.1.1.23
   H2O + NAD + L-Histidinal → NADH + 2 H+ + L-Histidine  (cytosol)
   Genes: UM93_RS02935

12. L-histidine ammonia-lyase (urocanate-forming) (rxn00867_c0), EC 4.3.1.3
   L-Histidine → NH3 + Urocanate  (cytosol)
   Genes: UM93_RS16065 and UM93_RS08070

13. 4,5-Dihydro-4-oxo-5-imidazolepropanoate hydro-lyase (rxn02085_c0), EC 4.2.1.49
   H+ + 4-Imidazolone-5-propanoate ⇌ H2O + Urocanate  (cytosol)
   Genes: UM93_RS08060 and UM93_RS08065

14. 4-imidazolone-5-propanoate amidohydrolase (rxn01642_c0), EC 3.5.2.7
   H2O + H+ + 4-Imidazolone-5-propanoate → N-Formimino-L-glutamate  (cytosol)
   Genes: UM93_RS08045

15. N-Formimino-L-glutamate iminohydrolase (rxn01640_c0), EC 3.5.3.13
   H2O + N-Formimino-L-glutamate ⇌ NH3 + N-Formyl-L-glutamate  (cytosol)
   Genes: UM93_RS08050

16. Imidazole acetaldehyde:NAD+ oxidoreductase (rxn02853_c0), EC 1.2.1.3
   H2O + NAD + Imidazole acetaldehyde → NADH + 2 H+ + 4-Imidazoleacetate  (cytosol)
   Genes: UM93_RS14880 and UM93_RS06890 and UM93_RS00850 and UM93_RS05485

Genes: UM93_RS12295, UM93_RS01895, UM93_RS16065, UM93_RS08070, UM93_RS08050, UM93_RS03535, UM93_RS07405, UM93_RS02935, UM93_RS08055, UM93_RS03530, UM93_RS03550, UM93_RS01910, UM93_RS08045, UM93_RS03540, UM93_RS01905, UM93_RS14880, UM93_RS06890, UM93_RS00850, UM93_RS05485, UM93_RS08060, UM93_RS08065, UM93_RS01900